MapMan bin: Protein modification > phosphorylation > protein aspartate phosphatase superfamily > FCP phosphatase families > subcluster D phosphatase
Species: Oryza alta
Database: MapMan bin assignment (PLAZA 5.0)
Identifier: 18.4.26.1.2
Parent bin: Protein modification > phosphorylation > protein aspartate phosphatase superfamily > FCP phosphatase families

Genes assigned to this bin (2):
- GWHGAZTO033219
- GWHGAZTO082268
